One subsystem of AGORA2 Bacteroides acidifaciens ERR2221211, a genome-scale metabolic model of Bacteroides acidifaciens ERR2221211, version 2.01: 11 reactions and 10 genes.

1. 3-deoxy-D-arabino-heptulosonate 7-phosphate synthetase, EC 4.1.2.15
   D-Erythrose 4-phosphate + Water + Phosphoenolpyruvate => 2-Dehydro-3-deoxy-D-arabino-heptonate 7-phosphate + hydrogenphosphate  (cytosol)
   Genes: ERR2221211.contigs.RAST.CDS.1219 and unknown genes
   MetaNetX MNXR1486

2. 3-dehydroquinate synthase, EC 4.2.3.4
   2-Dehydro-3-deoxy-D-arabino-heptonate 7-phosphate => 3-Dehydroquinate + hydrogenphosphate  (cytosol)
   Genes: ERR2221211.contigs.RAST.CDS.1428
   MetaNetX MNXR1594

3. 3-dehydroquinate dehydratase, irreversible, EC 4.2.1.10
   3-Dehydroquinate => 3-Dehydroshikimate + Water  (cytosol)
   Genes: ERR2221211.contigs.RAST.CDS.3697
   MetaNetX MNXR55233

4. shikimate dehydrogenase, EC 1.1.1.25
   3-Dehydroshikimate + proton + Nicotinamide adenine dinucleotide phosphate - reduced <=> Nicotinamide adenine dinucleotide phosphate + Shikimate  (cytosol)
   Genes: ERR2221211.contigs.RAST.CDS.3959
   MetaNetX MNXR55917

5. shikimate kinase, EC 2.7.1.71
   ATP + Shikimate => ADP + proton + Shikimate 5-phosphate  (cytosol)
   Genes: ERR2221211.contigs.RAST.CDS.1182
   MetaNetX MNXR4842

6. 3-phosphoshikimate 1-carboxyvinyltransferase, EC 2.5.1.19
   Phosphoenolpyruvate + Shikimate 5-phosphate <=> 5-O-(1-Carboxyvinyl)-3-phosphoshikimate + hydrogenphosphate  (cytosol)
   Genes: ERR2221211.contigs.RAST.CDS.697
   MetaNetX MNXR4464

7. chorismate synthase, EC 4.2.3.5
   5-O-(1-Carboxyvinyl)-3-phosphoshikimate => chorismate + hydrogenphosphate  (cytosol)
   Genes: ERR2221211.contigs.RAST.CDS.3010
   MetaNetX MNXR1160

8. chorismate mutase, EC 5.4.99.5
   chorismate => Prephenate  (cytosol)
   MetaNetX MNXR1159

9. L-arogenate:2-oxoglutarate aminotransferase, EC 2.6.1.57
   L-Arogenate + Oxaloacetate <=> L-aspartate + Prephenate  (cytosol)
   Genes: ERR2221211.contigs.RAST.CDS.1220
   MetaNetX MNXR8691

10. prephenate dehydratase, EC 4.2.1.51
   proton + Prephenate => Carbon dioxide + Water + keto-phenylpyruvate  (cytosol)
   Genes: ERR2221211.contigs.RAST.CDS.1221
   MetaNetX MNXR4404

11. Phenylalanine Transaminase, EC 2.6.1.1, 2.6.1.42, 2.6.1.5, 2.6.1.57, 2.6.1.58, 2.6.1.9
   2-Oxoglutarate + L-phenylalanine <=> L-glutamate + keto-phenylpyruvate  (cytosol)
   Genes: ERR2221211.contigs.RAST.CDS.1220 or (unknown gene and ERR2221211.contigs.RAST.CDS.524)
   Rhea 25155; KEGG R00694; MetaNetX MNXR102631

Subsystem: Phenylalanine metabolism